Ribosome - Janthinobacterium agaricidamnosum
KEGG pathway jag03010
Organism: Janthinobacterium agaricidamnosum (Prokaryotes > Bacteria > Betaproteobacteria > Janthinobacterium)
Genes are placed on KEGG's reference pathway by orthology. The organism may not use every step.
Class: Genetic Information Processing > Translation

[Genes]
* GJA_5524: 16S ribosomal RNA [K01977]
* GJA_5520: 23S ribosomal RNA [K01980]
* GJA_2: 5S ribosomal RNA [K01985]
* GJA_253: 5S ribosomal RNA [K01985]
* GJA_261: 5S ribosomal RNA [K01985]
* GJA_4685: 5S ribosomal RNA [K01985]
* GJA_5551: 5S ribosomal RNA [K01985]
* rpsA (GJA_4087): ribosomal protein S1 [K02945]
* rpsB (GJA_2802): ribosomal protein S2 [K02967]
* rpsC (GJA_4942): ribosomal protein S3 [K02982]
* rpsD (GJA_4923): ribosomal protein S4 [K02986]
* rpsE (GJA_4930): ribosomal protein S5 [K02988]
* rpsF (GJA_3600): ribosomal protein S6 [K02990]
* rpsG (GJA_4951): ribosomal protein S7 [K02992]
* rpsH (GJA_4933): 30S ribosomal protein S8 [K02994]
* rpsI (GJA_4603): 30S ribosomal protein S9 [K02996]
* rpsJ (GJA_4949): ribosomal protein S10 [K02946]
* GJA_4924: ribosomal S11 family protein [K02948]
* rpsL (GJA_4952): ribosomal protein S12 [K02950]
* rpsM (GJA_4925): 30S ribosomal protein S13 [K02952]
* GJA_4934: ribosomal S14p/S29e family protein [K02954]
* rpsO (GJA_3358): ribosomal protein S15 [K02956]
* rpsP (GJA_4170): ribosomal protein S16 [K02959]
* GJA_4938: ribosomal S17 family protein [K02961]
* rpsR (GJA_3598): ribosomal protein S18 [K02963]
* rpsS (GJA_4944): ribosomal protein S19 [K02965]
* rpsT (GJA_3960): ribosomal protein S20 [K02968]
* rpsU (GJA_887): ribosomal protein S21 [K02970]
* rplA (GJA_5001): ribosomal protein L1 [K02863]
* rplB (GJA_4945): ribosomal protein L2 [K02886]
* GJA_4948: ribosomal L3 family protein [K02906]
* rplD (GJA_4947): 50S ribosomal protein L4 [K02926]
* GJA_4935: ribosomal L5 family protein [K02931]
* rplF (GJA_4932): 50S ribosomal protein L6 [K02933]
* rplI (GJA_3597): ribosomal protein L9 [K02939]
* GJA_5000: ribosomal L10 family protein [K02864]
* rplK (GJA_5002): ribosomal protein L11 [K02867]
* rplL (GJA_4999): ribosomal protein L7/L12 [K02935]
* rplM (GJA_4604): ribosomal protein L13 [K02871]
* rplN (GJA_4937): ribosomal protein L14 [K02874]
* rplO (GJA_4928): ribosomal protein L15 [K02876]
* rplP (GJA_4941): ribosomal protein L16 [K02878]
* rplQ (GJA_4921): ribosomal protein L17 [K02879]
* GJA_4931: ribosomal L18p/L5e family protein [K02881]
* rplS (GJA_4167): ribosomal protein L19 [K02884]
* rplT (GJA_2853): ribosomal protein L20 [K02887]
* rplV (GJA_4943): ribosomal protein L22 [K02890]
* rplW (GJA_4946): 50S ribosomal protein L23 [K02892]
* rplX (GJA_4936): ribosomal protein L24 [K02895]
* GJA_4885: ribosomal protein L25, Ctc-form [K02897]
* rpmA (GJA_4368): ribosomal protein L27 [K02899]
* rpmB (GJA_1139): ribosomal protein L28 [K02902]
* rpmC (GJA_4940): ribosomal protein L29 [K02904]
* rpmD (GJA_4929): ribosomal protein L30 [K02907]
* rpmE (GJA_593): ribosomal protein L31 [K02909]
* rpmF (GJA_1611): ribosomal protein L32 [K02911]
* rpmG (GJA_1138): ribosomal protein L33 [K02913]
* rpmI (GJA_2854): ribosomal protein L35 [K02916]
